One subsystem of EMBL GEMs Bradyrhizobium neotropicale BR 10247, a genome-scale metabolic model of Bradyrhizobium neotropicale BR 10247: 20 reactions and 27 genes.
The model file names no subsystems; reactions are grouped by the subsystem or pathway that their identifiers have in BiGG, VMH, KEGG or MetaCyc, so a group may be only a fragment of its pathway.

reaction | equation | compartment | EC | gene rule | PMID
Alcohol dehydrogenase (ethanol, NADP) | Ethanol + NADP+ <-> Acetaldehyde + H+ + NADPH | cytosol | 1.1.1.1, 1.1.1.184, 1.1.1.2 | WP_063676704.1 | -
Enolase | D-Glycerate 2-phosphate <-> H2O + Phosphoenolpyruvate | cytosol | 4.2.1.11 | WP_063679631.1 | -
Pyruvate kinase | ADP + H+ + Phosphoenolpyruvate -> ATP + Pyruvate | cytosol | 2.7.1.40 | WP_027551441.1 or WP_063677161.1 | -
Pyruvate-ferredoxin oxidoreductase | CoA + Pyruvate + 2 Oxidized ferredoxin -> Acetyl-CoA + CO2 + H+ + 2 Reduced ferredoxin | cytosol | 1.2.7.1, 1.2.7.11 | - | -
Glycine-cleavage complex | NAD+ + Dihydrolipolprotein -> H+ + NADH + Lipoylprotein | cytosol | 1.8.1.4 | - | -
Hexokinase (D-glucose:ATP) | ATP + D-Glucose -> ADP + D-Glucose 6-phosphate + H+ | cytosol | 2.7.1.2 | WP_063676804.1 or WP_063676980.1 or WP_063680361.1 | -
PEPCK re | GTP + Oxaloacetate -> CO2 + GDP + Phosphoenolpyruvate | cytosol | 4.1.1.32 | WP_063678521.1 | -
Phosphoglycerate mutase | D-Glycerate 2-phosphate <-> 3-Phospho-D-glycerate | cytosol | 5.4.2.12 | WP_027554294.1 or WP_063678313.1 or WP_063681473.1 | -
Phosphoglycerate kinase | 3-Phospho-D-glycerate + ATP <-> 3-Phospho-D-glyceroyl phosphate + ADP | cytosol | 2.7.2.3 | WP_027553875.1 | -
Glyceraldehyde-3-phosphate dehydrogenase | Glyceraldehyde 3-phosphate + NAD+ + Phosphate <-> 3-Phospho-D-glyceroyl phosphate + H+ + NADH | cytosol | 1.2.1.59 | WP_063677233.1 or WP_063679180.1 | -
Fructose-bisphosphate aldolase | D-Fructose 1,6-bisphosphate <-> Dihydroxyacetone phosphate + Glyceraldehyde 3-phosphate | cytosol | 4.1.2.13 | WP_027553732.1 or WP_027553876.1 | -
Triose-phosphate isomerase | Dihydroxyacetone phosphate <-> Glyceraldehyde 3-phosphate | cytosol | 5.3.1.1 | WP_027553875.1 or WP_063679639.1 | -
Fructose-bisphosphatase | D-Fructose 1,6-bisphosphate + H2O -> D-Fructose 6-phosphate + Phosphate | cytosol | 3.1.3.11 | WP_063676678.1 or WP_063678203.1 or WP_063679177.1 | -
Phosphofructokinase | ATP + D-Fructose 6-phosphate -> ADP + D-Fructose 1,6-bisphosphate + H+ | cytosol | 2.7.1.11 | WP_027553565.1 | -
1,4-alpha-glucan branching enzyme (glycogen -> bglycogen) | Glycogen -> Branching glycogen | cytosol | 2.4.1.18 | WP_063681024.1 | -
Glycogen phosphorylase | Branching glycogen + Phosphate -> D-Glucose 1-phosphate | cytosol | 2.4.1.1 | WP_063678520.1 | -
Glucose-1-phosphate adenylyltransferase | ATP + D-Glucose 1-phosphate + H+ -> ADPglucose + Diphosphate | cytosol | 2.7.7.27 | WP_063677879.1 | -
Glycogen synthase (ADPGlc) | ADPglucose -> ADP + Glycogen + H+ | cytosol | 2.4.1.21 | WP_063677599.1 | -
Glycogen phosphorylase | Glycogen + Phosphate -> D-Glucose 1-phosphate | cytosol | - | WP_063678520.1 or WP_063680945.1 | -
Glycogen debranching enzyme (bglycogen -> glycogen) | Branching glycogen -> Glycogen | cytosol | 2.4.1.18 | WP_063681025.1 | -

Genes: WP_063676704.1, WP_063679631.1, WP_027553732.1, WP_027553876.1, WP_063676678.1, WP_063678203.1, WP_063679177.1, WP_063677233.1, WP_063679180.1, WP_063681024.1, WP_063678520.1, WP_063680945.1, WP_063677599.1, WP_063681025.1, WP_063677879.1, WP_063676804.1, WP_063676980.1, WP_063680361.1, WP_063678521.1, WP_027553565.1, WP_027553875.1, WP_027554294.1, WP_063678313.1, WP_063681473.1, WP_027551441.1, WP_063677161.1, WP_063679639.1

Subsystem: Glycolysis / Gluconeogenesis